Organism: Arachis ipaensis
Source: PlantRegMap
Method: promoter motif matches that lie in conserved elements or pass the FunTFBS conservation filter

Targets with a functional binding site (FunTFBS) (56):
Araip.V71XV Araip.XK3E2 Araip.5ZR70 Araip.M1B8E Araip.YH80N Araip.DG5P9 Araip.A9CVZ Araip.78IC0 Araip.9X0EY Araip.RB9V0 Araip.Y6W0P Araip.TDK1X Araip.P89J0 Araip.R6SL8 Araip.GYF30 Araip.LMI31 Araip.XE9VH Araip.YN5F9 Araip.RPL3I Araip.VB40Y Araip.2U4MN Araip.M1KE3 Araip.XQ9YQ Araip.69YPH Araip.0A64E
Araip.E43D4 Araip.D9ILI Araip.PH2FC Araip.C87D1 Araip.IV2RH Araip.JFB12 Araip.YIH0B Araip.P3LWR Araip.7JG0P Araip.0AG3E Araip.13CKZ Araip.20RV3 Araip.UR8PC Araip.I8K12 Araip.TPC1P Araip.6BH36 Araip.RL9X4 Araip.53KJT Araip.40KRS Araip.59R6B Araip.KK7TK Araip.7JC4X Araip.3V93V Araip.HU375 Araip.62TB9
Araip.INW07 Araip.3Q02H Araip.NU6A6 Araip.L06SV Araip.8I70V Araip.5CH0R

Targets with a motif in a conserved element (415):
Araip.F3F2F, Araip.Z6BHD, Araip.J4QR2, Araip.2U0H9, Araip.YPX45, Araip.X366D, Araip.Y3MEG, Araip.HEH8S, Araip.PY3ZK, Araip.UJR3L, Araip.2IL47, Araip.EF3JI, Araip.TY4ZB, Araip.BN5I1, Araip.A7MMQ, Araip.227GZ, Araip.IK209, Araip.2SE5Z, Araip.GV28Y, Araip.Z1CCL, Araip.RFA35, Araip.TRT2Z, Araip.1ML5Q, Araip.FT6S7, Araip.61T02,
Araip.LB2IX, Araip.SZ00A, Araip.99NP9, Araip.JB4PG, Araip.W0MG3, Araip.QL5HT, Araip.5MC2N, Araip.INZ27, Araip.0Y0MB, Araip.HXU0A, Araip.9Q80L, Araip.TKQ3Z, Araip.X6QTM, Araip.E26HH, Araip.IK2R0, Araip.K5G86, Araip.7W4LM, Araip.S2BMK, Araip.E2AI3, Araip.FL5PZ, Araip.308FD, Araip.T8U1E, Araip.V9KXJ, Araip.GP33L, Araip.0S5YT,
Araip.7B3CC, Araip.VW0LP, Araip.S1X2Y, Araip.V6JZU, Araip.EN37W, Araip.NX83U, Araip.R6X3X, Araip.4R4C1, Araip.451UD, Araip.U70G7, Araip.H53IR, Araip.PC89C, Araip.HL8T1, Araip.N6UTJ, Araip.MJU6Y, Araip.9M4C5, Araip.520F8, Araip.V118C, Araip.272R4, Araip.12HCH, Araip.EZP99, Araip.6YJ7D, Araip.QM7IV, Araip.BN3HZ, Araip.8UV2N,
Araip.78NBR, Araip.89XL7, Araip.79PKL, Araip.H101I, Araip.YHZ7S, Araip.ZYY6K, Araip.YJ4K8, Araip.SD1KN, Araip.T7DB7, Araip.ILM7Y, Araip.ZDT79, Araip.UZ085, Araip.IV0J9, Araip.64YIE, Araip.K7HA1, Araip.N5EVR, Araip.L9WSM, Araip.C397D, Araip.2M20Z, Araip.U7ABL, Araip.BUF0S, Araip.KX93R, Araip.ZG4AW, Araip.GQC6H, Araip.P7ZIQ,
Araip.J2UGU, Araip.908FR, Araip.UWL42, Araip.BJU74, Araip.S8GNH, Araip.W3HL3, Araip.K3B2C, Araip.J86TR, Araip.R6E21, Araip.86LG3, Araip.0Q91C, Araip.235AB, Araip.UT1GL, Araip.JA3YD, Araip.4M43Y, Araip.DB4YJ, Araip.Y38S8, Araip.MJ776, Araip.SB2SE, Araip.17KN5, Araip.LDX41, Araip.DCD5Q, Araip.TVP4Z, Araip.TIZ51, Araip.S32DX,
Araip.RX21A, Araip.57WAC, Araip.5M853, Araip.T90L8, Araip.X8CZT, Araip.F50TT, Araip.M6SSE, Araip.BMG9B, Araip.X6HKJ, Araip.W9WM1, Araip.HT0UB, Araip.75P5Y, Araip.I90M3, Araip.H9MP3, Araip.56WDA, Araip.9EU63, Araip.Q5TN5, Araip.W4QF8, Araip.I6WBX, Araip.RVJ8S, Araip.JRQ56, Araip.A6QXE, Araip.H3T69, Araip.A11BW, Araip.CRY2M,
Araip.3IB6L, Araip.X2FHR, Araip.YWL1T, Araip.68P4Q, Araip.UE5LD, Araip.183TE, Araip.DCG4W, Araip.KQB7B, Araip.2X9U0, Araip.P4Q4E, Araip.H9MQI, Araip.A7H6K, Araip.9W0QH, Araip.F3CZ0, Araip.S8WR7, Araip.Q9BA1, Araip.Q806M, Araip.2N7Q7, Araip.V2Q0E, Araip.R948C, Araip.ZPW0R, Araip.7G62B, Araip.J51D9, Araip.4F9HF, Araip.ESP4F,
Araip.4C13U, Araip.2UJ2H, Araip.R79KU, Araip.0DM75, Araip.EL2NI, Araip.Z17SR, Araip.SJW9P, Araip.H3SC7, Araip.RV6IE, Araip.UN40W, Araip.R3ZJG, Araip.T7036, Araip.2G0E8, Araip.CY9QC, Araip.NCE8R, Araip.DNR0H, Araip.618IQ, Araip.A73F2, Araip.NYY6P, Araip.7R9ES, Araip.2T40G, Araip.0P7C7, Araip.K4U0Q, Araip.05G7M, Araip.TRR5D,
Araip.21QMU, Araip.93JWP, Araip.E00UL, Araip.N8EGT, Araip.9JG3Y, Araip.6EA1G, Araip.KS45K, Araip.RQN0M, Araip.H4Q41, Araip.CC90S, Araip.238IA, Araip.DR0W7, Araip.CRZ51, Araip.74VLD, Araip.0HH31, Araip.8F6W2, Araip.DP4JF, Araip.MAE3X, Araip.G7Z10, Araip.QRT3N, Araip.M6QF5, Araip.0618W, Araip.2YE6G, Araip.W1S90, Araip.P3BCU,
Araip.7C9NC, Araip.45JH8, Araip.UX0IY, Araip.66GXB, Araip.V9LPA, Araip.JG9W3, Araip.CSR2X, Araip.X58N3, Araip.LUZ5E, Araip.WQG5H, Araip.Z4ICH, Araip.K34KC, Araip.M62WK, Araip.Q1JY0, Araip.CX3N0, Araip.M7RY3, Araip.K97LY, Araip.RR7BI, Araip.1R6DH, Araip.9A6T0, Araip.32VY0, Araip.797BH, Araip.S7W9X, Araip.P0403, Araip.N8HHR,
Araip.DAZ2J, Araip.8K93P, Araip.8EQ4V, Araip.C0P9S, Araip.0Y7SZ, Araip.WQE9Q, Araip.W5ZK1, Araip.MYC4T, Araip.1DM57, Araip.2A729, Araip.NW0WD, Araip.59L2B, Araip.2R3IJ, Araip.IHW4T, Araip.13BMY, Araip.R70ID, Araip.R452I, Araip.4TG4W, Araip.LNG41, Araip.280JT, Araip.Y6Y6Q, Araip.QN6BT, Araip.PC6Y0, Araip.0B5V2, Araip.B8Q2P,
Araip.6FU1K, Araip.AB4YY, Araip.2ZN3C, Araip.L5V11, Araip.J6T7F, Araip.G4LHX, Araip.W2EJQ, Araip.CV7HW, Araip.6BB3M, Araip.URC0Q, Araip.P5GSM, Araip.EHA18, Araip.554QA, Araip.E23GM, Araip.43ZBQ, Araip.LM1TG, Araip.TE0TX, Araip.0Q45N, Araip.FLA0E, Araip.0E3QE, Araip.CB4PF, Araip.6QX3D, Araip.S32V5, Araip.P55D1, Araip.CYD8C,
Araip.17PBN, Araip.T3L7M, Araip.6D36H, Araip.QE51A, Araip.H1S6Z, Araip.KTV0I, Araip.76C4P, Araip.YM74H, Araip.L8JW9, Araip.HIP50, Araip.M4UMJ, Araip.4S9Z3, Araip.X50TB, Araip.8Z1PU, Araip.MLW7G, Araip.KL3B6, Araip.BVG6R, Araip.TE1P2, Araip.34W8M, Araip.7K9N2, Araip.E24Q0, Araip.H035B, Araip.29G0V, Araip.791QQ, Araip.A81A1,
Araip.0B1Y9, Araip.S2F61, Araip.41G2G, Araip.700JM, Araip.9X99T, Araip.E1NZL, Araip.57L7Q, Araip.SPA3D, Araip.0E20A, Araip.8Q4R4, Araip.YK96B, Araip.XSE9C, Araip.W6M4V, Araip.V3SRF, Araip.HMV86, Araip.GTX28, Araip.KBA16, Araip.WD0AG, Araip.G1GCS, Araip.P9J58, Araip.QYY53, Araip.R4ECT, Araip.YN2H3, Araip.1S689, Araip.I5T1M,
Araip.QBP0N, Araip.LBP72, Araip.LH5JH, Araip.0T3KZ, Araip.H6D5I, Araip.M2G3P, Araip.54EQT, Araip.I19GZ, Araip.HFG0I, Araip.LZ3ZJ, Araip.WH6X9, Araip.4Y8RE, Araip.UD2RB, Araip.UF3UR, Araip.6I0UC, Araip.WL5P9, Araip.RP0ET, Araip.37K80, Araip.BII8M, Araip.4W258, Araip.KHE52, Araip.VE3GE, Araip.GGM4B, Araip.8LI4K, Araip.7W420,
Araip.G33UP, Araip.QU7SE, Araip.IFJ1K, Araip.NN2UQ, Araip.1Q1XN, Araip.31VEI, Araip.QG6DX, Araip.KA17U, Araip.7N42P, Araip.U4G5V, Araip.HM6LF, Araip.U5NBJ, Araip.MJQ4U, Araip.CEE4L, Araip.6L9NU, Araip.7N99V, Araip.7B62E, Araip.7408P, Araip.2A9YP, Araip.1K2AG, Araip.D8XCD, Araip.BN902, Araip.T3LUX, Araip.94SGJ, Araip.89BNN,
Araip.TLL5M, Araip.VV0DQ, Araip.Q5431, Araip.J8YUW, Araip.BNZ9Z, Araip.JZ1G7, Araip.B8YGG, Araip.0DZ5U, Araip.V9QLL, Araip.FI5UZ, Araip.BT1IV, Araip.M2PIY, Araip.HWB7L, Araip.VAZ0T, Araip.4D2JT

Regulon: Araip.WV14F targets
